Dimethylallyl diphosphate biosynthesis in Fluviicoccus keumensis

Class: Isoprenoid biosynthesis. Proteins placed by automatic annotation (unreviewed entries).

Sub-pathway: dimethylallyl diphosphate from (2E)-4-hydroxy-3-methylbutenyl diphosphate
Step 1 of 1: 4-hydroxy-3-methylbut-2-enyl diphosphate reductase (EC 1.17.7.4). Genes: ispH (EV700_0450, A0A4Q7ZA88)
  dimethylallyl diphosphate + 2 oxidized [2Fe-2S]-[ferredoxin] + H2O = (2E)-4-hydroxy-3-methylbut-2-enyl diphosphate + 2 reduced [2Fe-2S]-[ferredoxin] + 2 H(+) [RHEA:24825]
  isopentenyl diphosphate + 2 oxidized [2Fe-2S]-[ferredoxin] + H2O = (2E)-4-hydroxy-3-methylbut-2-enyl diphosphate + 2 reduced [2Fe-2S]-[ferredoxin] + 2 H(+) [RHEA:24488]
